A KEGG organism pathway
Organism: Litorilituus sediminis (Prokaryotes > Bacteria > other Gammaproteobacteria > Litorilituus)
The steps and any description are KEGG's general ones. This genome's genes are matched to them by orthology.
Only part of this genome's gene assignments is listed here.

## Reactions
- trans-3-Chloro-2-propene-1-ol => trans-3-Chloroallyl aldehyde. trans-3-Chloro-2-propene-1-ol + NAD+ <=> trans-3-Chloroallyl aldehyde + NADH + H+ (R05233, EC 1.1.1.1). Catalysed by S-(hydroxymethyl)glutathione dehydrogenase / alcohol dehydrogenase: EMK97_06445.
- cis-3-Chloro-2-propene-1-ol => cis-3-Chloroallyl aldehyde. cis-3-Chloro-2-propene-1-ol + NAD+ <=> cis-3-Chloroallyl aldehyde + NADH + H+ (R05234, EC 1.1.1.1). Catalysed by S-(hydroxymethyl)glutathione dehydrogenase / alcohol dehydrogenase: EMK97_06445.

This pathway is Chloroalkane and chloroalkene degradation - Litorilituus sediminis.
KEGG pathway lsd00625
Class: Metabolism > Xenobiotics biodegradation and metabolism
